L-valine degradation in Salinisphaera orenii subsp. orenii MK-B5

Class: Amino-acid degradation. Proteins placed by automatic annotation (unreviewed entries).

Member: 3-hydroxyisobutyrate dehydrogenase (EC 1.1.1.31). Genes: SAOR_14720 (A0A423PG26)
  3-hydroxy-2-methylpropanoate + NAD(+) = 2-methyl-3-oxopropanoate + NADH + H(+) [RHEA:17681]
